Protein ubiquitination in Phaeodactylum tricornutum CCAP 1055/1

Class: Protein modification. Proteins placed by automatic annotation (unreviewed entries).

Other members. Genes: PHATR_43819 (B5Y4F4), PHATR_43884 (B5Y4N3), PHATR_44047 (B5Y566), Skp1:2 (PHATR_44151, B5Y5I2), Skp1_1 (PHATRDRAFT_17276, B7FNR9), PHATRDRAFT_44747 (B7FVH7), UBA1 (PHATRDRAFT_54460, B7FYG1), hUfd2 (PHATRDRAFT_45922, B7FZ62), PHATRDRAFT_36043 (B7G082), PHATRDRAFT_47439 (B7G3D6), PHATRDRAFT_37655 (B7G3D7), PHATRDRAFT_37731 (B7G3L2), PHATRDRAFT_47503 (B7G3L3), hUba1 (PHATRDRAFT_54754, B7G3Z1), PHATRDRAFT_14355 (B7G4K2), PHATRDRAFT_40578 (B7GBX5), PHATRDRAFT_50465 (B7GE72), PHATRDRAFT_bd1638 (B7S3Y6), A0A024QYT1
